A KEGG organism pathway
Organism: Aotus nancymaae (Ma's night monkey) (Eukaryotes > Animals > Mammals > Primates)
Genes are placed on KEGG's reference pathway by orthology. The organism may not use every step.

## Genes
  FUT8 (105707228): glycoprotein 6-alpha-L-fucosyltransferase [K00717; EC 2.4.1.68]
  105734048: N-acetyllactosaminide beta-1,3-N-acetylglucosaminyltransferase [K00741; EC 2.4.1.149]
  B3GNT2 (105734434): N-acetyllactosaminide beta-1,3-N-acetylglucosaminyltransferase [K00741; EC 2.4.1.149]
  ST3GAL1 (105723790): beta-galactoside alpha-2,3-sialyltransferase (sialyltransferase 4A) [K00780; EC 2.4.3.2, 2.4.3.4]
  ST3GAL3 (105705024): N-acetyllactosaminide alpha-2,3-sialyltransferase (sialyltransferase 6) [K00781; EC 2.4.3.6]
  CHST1 (105717315): keratan sulfate 6-sulfotransferase 1 [K01022; EC 2.8.2.21]
  ST3GAL2 (105706863): beta-galactoside alpha-2,3-sialyltransferase (sialyltransferase 4B) [K03368; EC 2.4.3.2, 2.4.3.4]
  CHST2 (105706634): carbohydrate 6-sulfotransferase 2 [K04745; EC 2.8.2.-]
  CHST4 (105706879): carbohydrate 6-sulfotransferase 4 [K04746; EC 2.8.2.-]
  B4GALT1 (105718772): (RefSeq) beta-1,4-galactosyltransferase 1 isoform X1 [K07966; EC 2.4.1.22, 2.4.1.90, 2.4.1.38, 2.4.1.-]
  B4GALT2 (105705071): beta-1,4-galactosyltransferase 2 [K07967; EC 2.4.1.22, 2.4.1.90, 2.4.1.38, 2.4.1.-]
  B4GALT3 (105715323): beta-1,4-galactosyltransferase 3 [K07968; EC 2.4.1.90, 2.4.1.38, 2.4.1.-]
  B4GALT4 (105725034): beta-1,4-galactosyltransferase 4 [K07969; EC 2.4.1.90, 2.4.1.275, 2.4.1.-]
  B3GNT7 (105704777): beta-1,3-N-acetylglucosaminyltransferase 7 [K09664; EC 2.4.1.-]
  105706836: carbohydrate 6-sulfotransferase 6 [K09671; EC 2.8.2.-]

The pathway described above: Glycosaminoglycan biosynthesis - keratan sulfate - Aotus nancymaae (Ma's night monkey)
KEGG pathway anan00533
Class: Metabolism > Glycan biosynthesis and metabolism
